Vitamin B6 metabolism - Bacillus aquiflavi
KEGG pathway baqu00750
Organism: Bacillus aquiflavi (Prokaryotes > Bacteria > Bacilli > Bacillus)
Projected from a reference pathway through KEGG orthologs, so not all of it need apply to this organism.
Only part of this genome's gene assignments is listed here.
Class: Metabolism > Metabolism of cofactors and vitamins

Reactions:
* 2-Oxo-3-hydroxy-4-phosphobutanoate <=> O-Phospho-4-hydroxy-L-threonine. O-Phospho-4-hydroxy-L-threonine + 2-Oxoglutarate <=> 2-Oxo-3-hydroxy-4-phosphobutanoate + L-Glutamate (R05085, EC 2.6.1.52). Catalysed by phosphoserine aminotransferase: serC (K6959_03465).
* D-Ribose 5-phosphate + D-Glyceraldehyde 3-phosphate + L-Glutamine => Pyridoxal phosphate. D-Ribose 5-phosphate + D-Glyceraldehyde 3-phosphate + L-Glutamine <=> Pyridoxal phosphate + L-Glutamate + 3 H2O + Orthophosphate (R10089, EC 4.3.3.6). Catalysed by pyridoxal 5'-phosphate synthase pdxS subunit: pdxS (K6959_16815); pyridoxal 5'-phosphate synthase pdxT subunit: pdxT (K6959_16820).
* O-Phospho-4-hydroxy-L-threonine => 4-Hydroxy-L-threonine. O-Phospho-4-hydroxy-L-threonine + H2O <=> 4-Hydroxy-L-threonine + Orthophosphate (R05086, EC 4.2.3.1). Catalysed by threonine synthase: thrC (K6959_13890).
* Pyridoxal => Pyridoxal phosphate. ATP + Pyridoxal <=> ADP + Pyridoxal phosphate (R00174, EC 2.7.1.35). Catalysed by pyridoxine kinase: thiD (K6959_07405).
* Pyridoxine => Pyridoxine phosphate. ATP + Pyridoxine <=> ADP + Pyridoxine phosphate (R01909, EC 2.7.1.35). Catalysed by pyridoxine kinase: thiD.
* Pyridoxamine => Pyridoxamine phosphate. ATP + Pyridoxamine <=> ADP + Pyridoxamine phosphate (R02493, EC 2.7.1.35). Catalysed by pyridoxine kinase: thiD.

Modules complete in this genome:
* Pyridoxal phosphate biosynthesis, R5P + glyceraldehyde-3P + glutamine => pyridoxal-P (M00916)
